Target: Lin9
Organism: Mus musculus (translated from human by orthology)
Identifier: A0A0A6YVZ7

Regulation collected from pathway and interaction resources:
Binding partners, no direction known: E2f4 [HINT, IntAct, SPIKE; PMID 17159899, 17531812, 33961781]; Mybl2 [HINT, HPRD, IntAct, SPIKE; PMID 17098733, 17159899, 17531812, 25917549, 30224471, 33961781]; Rb1 [BioGRID, HINT, HPRD; PMID 15479636, 15538385]; Rbl2 [HINT, IntAct; PMID 17531812, 33961781]